Tetrahydrofolylpolyglutamate biosynthesis in Aegilops tauschii subsp. strangulata

Class: Cofactor biosynthesis. Proteins placed by automatic annotation (unreviewed entries).

Member: tetrahydrofolate synthase (EC 6.3.2.17). Genes: LOC109773666 (A0A452YJK3), AET1Gv20434300 (A0A452YJK5), LOC109783082 (A0A453JCP5)
  (6S)-5,6,7,8-tetrahydrofolyl-(gamma-L-Glu)(n) + L-glutamate + ATP = (6S)-5,6,7,8-tetrahydrofolyl-(gamma-L-Glu)(n+1) + ADP + phosphate + H(+) [RHEA:10580]
